Target: Rdh9
Organism: Mus musculus (translated from human by orthology)
Identifier: Q8K5C8

Regulation collected from pathway and interaction resources:
Ar (Androgen receptor) regulates transcription of Rdh9 [HTRIdb; PMID 20610535]